polyamine metabolism > degradation
Eucalyptus grandis, MapMan bin assignment (MapMan 3, Phytozome 201)

Identifier: 22.2
Parent bin: polyamine metabolism
Child terms with annotated genes: polyamine metabolism > degradation > polyamin oxidase (1)

polyamine metabolism > degradation > polyamin oxidase (1):
- LOC104455974 (polyamine oxidase 1)
